Cyanoamino acid metabolism - Clostridium perfringens ATCC 13124
KEGG pathway cpf00460
Organism: Clostridium perfringens ATCC 13124 (Prokaryotes > Bacteria > Clostridia > Clostridium)
Projected from a reference pathway through KEGG orthologs, so not all of it need apply to this organism.
Class: Metabolism > Metabolism of other amino acids

Reactions
- L-Aspartate => L-Asparagine. ATP + L-Aspartate + Ammonia <=> AMP + Diphosphate + L-Asparagine (R00483, EC 6.3.1.1). Catalysed by aspartate--ammonia ligase: asnA (CPF_2233).
- L-Asparagine => L-Aspartate. L-Asparagine + H2O <=> L-Aspartate + Ammonia (R00485, EC 3.5.1.1). Catalysed by L-asparaginase: CPF_2005.
- Glycine <=> L-Serine. 5,10-Methylenetetrahydrofolate + Glycine + H2O <=> Tetrahydrofolate + L-Serine (R00945, EC 2.1.2.1). Catalysed by glycine hydroxymethyltransferase: glyA (CPF_2184).
